Organism: Ligilactobacillus ruminis ATCC 27782. Proteins placed by automatic annotation (unreviewed entries).

Sub-pathway: XMP from xanthine
Step 1 of 1: xanthine phosphoribosyltransferase (EC 2.4.2.22). Genes: gpt (LRC_04980, G2SLV5)
  XMP + diphosphate = xanthine + 5-phospho-alpha-D-ribose 1-diphosphate [RHEA:10800]

Pathway: XMP biosynthesis via salvage pathway (purine metabolism) in Ligilactobacillus ruminis ATCC 27782.
